Organism: Lotus japonicus
Source: MapMan bin assignment (MapMan store resource 543)

Genes assigned to this bin (1):
- lotjagi3g1v0146500

MapMan bin: Protein homeostasis > ubiquitin-proteasome system > ubiquitin-fold protein conjugation > ubiquitin conjugation (ubiquitylation) > ubiquitin-ligase E3 activities > RING-domain E3 ligase activities > E3 ubiquitin ligase (DA2)
Identifier: 19.2.2.1.4.3.6
Parent bin: Protein homeostasis > ubiquitin-proteasome system > ubiquitin-fold protein conjugation > ubiquitin conjugation (ubiquitylation) > ubiquitin-ligase E3 activities > RING-domain E3 ligase activities
